Pathway: Fructose and mannose metabolism - Sulfurifustis variabilis
KEGG pathway sva00051
Organism: Sulfurifustis variabilis (Prokaryotes > Bacteria > other Gammaproteobacteria > Sulfurifustis)
Projected from a reference pathway through KEGG orthologs, so not all of it need apply to this organism.
Class: Metabolism > Carbohydrate metabolism

## GDP-Man biosynthesis, Fru-6P => GDP-Man (module M01000, complete in this genome)
1. D-Fructose 6-phosphate <=> D-Mannose 6-phosphate. D-Mannose 6-phosphate <=> D-Fructose 6-phosphate (R00772, EC 5.3.1.8). Catalysed by mannose-1-phosphate guanylyltransferase / mannose-6-phosphate isomerase: SVA_2059.
2. D-Mannose 6-phosphate <=> D-Mannose 1-phosphate (R01818, EC 5.4.2.8). Catalysed by phosphomannomutase / phosphoglucomutase: SVA_2514.
3. D-Mannose 1-phosphate => GDP-mannose. GTP + D-Mannose 1-phosphate <=> Diphosphate + GDP-mannose (R00885, EC 2.7.7.13). Catalysed by mannose-1-phosphate guanylyltransferase / mannose-6-phosphate isomerase: SVA_2059.

## GDP-L-Fuc biosynthesis, GDP-Man => GDP-L-Fuc (module M01016, complete in this genome)
1. GDP-mannose => GDP-4-dehydro-6-deoxy-D-mannose. GDP-mannose <=> GDP-4-dehydro-6-deoxy-D-mannose + H2O (R00888, EC 4.2.1.47). Catalysed by GDPmannose 4,6-dehydratase: SVA_2034.
2. GDP-4-dehydro-6-deoxy-D-mannose => GDP-L-fucose. GDP-L-fucose + NADP+ <=> GDP-4-dehydro-6-deoxy-D-mannose + NADPH + H+ (R05692, EC 1.1.1.271). Catalysed by GDP-L-fucose synthase: SVA_2033.

## Further reactions
  D-Fructose => D-Fructose 6-phosphate. ATP + D-Fructose <=> ADP + D-Fructose 6-phosphate (R00760, EC 2.7.1.4). Catalysed by fructokinase: SVA_2482.
  D-Fructose 6-phosphate => D-Fructose 1,6-bisphosphate. ATP + D-Fructose 6-phosphate <=> ADP + D-Fructose 1,6-bisphosphate (R00756, EC 2.7.1.11). Catalysed by ATP-dependent phosphofructokinase / diphosphate-dependent phosphofructokinase: SVA_0376.
  D-Fructose 6-phosphate <=> D-Fructose 1,6-bisphosphate. Diphosphate + D-Fructose 6-phosphate <=> Orthophosphate + D-Fructose 1,6-bisphosphate (R00764, EC 2.7.1.90). Catalysed by ATP-dependent phosphofructokinase / diphosphate-dependent phosphofructokinase: SVA_0376.
  D-Fructose 1,6-bisphosphate <=> D-Glyceraldehyde 3-phosphate. D-Fructose 1,6-bisphosphate <=> Glycerone phosphate + D-Glyceraldehyde 3-phosphate (R01068, EC 4.1.2.13). Catalysed by fructose-bisphosphate aldolase, class I: SVA_3481; fructose-bisphosphate aldolase, class II: SVA_3455, SVA_3480.
  D-Glyceraldehyde 3-phosphate <=> Glycerone phosphate (R01015, EC 5.3.1.1). Catalysed by triosephosphate isomerase (TIM): SVA_2421.
  D-Fructose 1-phosphate <=> Glycerone phosphate + D-Glyceraldehyde (R02568, EC 4.1.2.13). Catalysed by fructose-bisphosphate aldolase, class I: SVA_3481; fructose-bisphosphate aldolase, class II: SVA_3455, SVA_3480.
  D-Mannose => D-Mannose 6-phosphate. Protein N(pi)-phospho-L-histidine + D-Mannose <=> Protein histidine + D-Mannose 6-phosphate (R02630, EC 2.7.1.191). Catalysed by mannose PTS system EIIA component: SVA_0618.
  GDP-mannose => GDP-D-mannuronate. GDP-mannose + H2O + 2 NAD+ <=> GDP-D-mannuronate + 2 NADH + 2 H+ (R00880, EC 1.1.1.132). Catalysed by GDP-mannose 6-dehydrogenase: SVA_1550.

## Modules complete in this genome
  GDP-L-Fuc biosynthesis, GDP-Man => GDP-L-Fuc (M01016)
  GDP-Man biosynthesis, Fru-6P => GDP-Man (M01000)
